FMN biosynthesis in Alkalicaulis satelles

Class: Cofactor biosynthesis. Proteins placed by automatic annotation (unreviewed entries).

Sub-pathway: FMN from riboflavin (ATP route)
Step 1 of 1: riboflavin kinase (EC 2.7.1.26); FAD synthase (EC 2.7.7.2). Genes: F1654_07555 (A0A5M6ZH57)
  riboflavin + ATP = FMN + ADP + H(+) [RHEA:14357]
  FMN + ATP + H(+) = FAD + diphosphate [RHEA:17237]
